Menaquinone biosynthesis in Tellurirhabdus rosea U15T

Genome GCF_026278345.1 (Bacteroidota); 8 of 12 orthologous groups present.

- MenF, Isochorismate synthase (COG1169; EC 5.4.4.2): ORG26_RS04585 (WP_266367352.1, 415 aa)
- MenD, 2-succinyl-5-enolpyruvyl-6-hydroxy-3-cyclohexene-1-carboxylate synthase (COG1165; EC 2.2.1.9): ORG26_RS22770 (WP_266365962.1, 575 aa)
- MenH, 2-succinyl-6-hydroxy-2,4-cyclohexadiene-1-carboxylate synthase (COG0596; EC 4.2.99.20): ORG26_RS00110 (WP_266369468.1, 275 aa), ORG26_RS03090 (WP_266367058.1, 334 aa), ORG26_RS04135 (WP_266367263.1, 255 aa), ORG26_RS04300 (WP_266367295.1, 228 aa), ORG26_RS04775 (WP_266367387.1, 265 aa), ORG26_RS04820 (WP_266367396.1, 239 aa), ORG26_RS05035 (WP_266367436.1, 347 aa), ORG26_RS07405 (WP_266368095.1, 268 aa), ORG26_RS11595 (WP_266369270.1, 264 aa), ORG26_RS14530 (WP_266362974.1, 304 aa), ORG26_RS15040 (WP_266363130.1, 302 aa), ORG26_RS17725 (WP_266364111.1, 283 aa), ORG26_RS20365 (WP_266365092.1, 372 aa), ORG26_RS20625 (WP_266365166.1, 302 aa), ORG26_RS21240 (WP_266365406.1, 275 aa)
- MenE/FadK, O-succinylbenzoic acid-CoA ligase (COG0318; EC 6.2.1.26): ORG26_RS04670 (WP_266367367.1, 560 aa), ORG26_RS07585 (WP_266368153.1, 565 aa), ORG26_RS23450 (WP_266366135.1, 349 aa)
- MenB, 1,4-dihydroxy-2-naphthoyl-CoA synthase (COG0447; EC 4.1.3.36): ORG26_RS23460 (WP_266366137.1, 274 aa)
- FadM, 1,4-dihydroxy-2-naphthoyl-CoA hydrolase (COG0824; EC 3.1.2.28): ORG26_RS01785 (WP_266366808.1, 175 aa), ORG26_RS02555 (WP_266366953.1, 139 aa), ORG26_RS04335 (WP_266367302.1, 138 aa)
- MenA, 1,4-dihydroxy-2-naphthoate polyprenyltransferase (COG1575; EC 2.5.1.74): ORG26_RS06205 (WP_266367690.1, 308 aa)
- MtnN, Futalosine hydrolase (COG0775; EC 3.2.2.26): ORG26_RS07700 (WP_266368188.1, 256 aa), ORG26_RS18810 (WP_266364512.1, 269 aa)
Not found in this genome: MenC (COG1441), MqnA (COG1427), Add (COG1816), MqnD (COG2107)
